Ubiquinone biosynthesis in Nyctereutes procyonoides

Class: Cofactor biosynthesis. Proteins placed by automatic annotation (unreviewed entries).

Member: 4-hydroxybenzoate polyprenyltransferase (EC 2.5.1.39). Genes: COQ2 (NYPRO_LOCUS26167, A0A811ZXP9)
  an all-trans-polyprenyl diphosphate + 4-hydroxybenzoate = a 4-hydroxy-3-(all-trans-polyprenyl)benzoate + diphosphate [RHEA:44504]
  all-trans-decaprenyl diphosphate + 4-hydroxybenzoate = 4-hydroxy-3-(all-trans-decaprenyl)benzoate + diphosphate [RHEA:44564]
  all-trans-nonaprenyl diphosphate + 4-hydroxybenzoate = 4-hydroxy-3-(all-trans-nonaprenyl)benzoate + diphosphate [RHEA:17709]
Member: 4-hydroxybenzoate polyprenyltransferase (EC 2.5.1.39). Genes: NYPRO_LOCUS11088 (A0A811YL84)
  all-trans-decaprenyl diphosphate + 4-hydroxybenzoate = 4-hydroxy-3-(all-trans-decaprenyl)benzoate + diphosphate [RHEA:44564]
  menadiol + (2E,6E,10E)-geranylgeranyl diphosphate = menaquinol-4 + diphosphate [RHEA:74083]
Member: 2-methoxy-6-polyprenyl-1,4-benzoquinol methylase (EC 2.1.1.201). Genes: COQ5 (NYPRO_LOCUS7143, A0A811YBR1)
  2-methoxy-6-(all-trans-decaprenyl)benzene-1,4-diol + S-adenosyl-L-methionine = 5-methoxy-2-methyl-3-(all-trans-decaprenyl)benzene-1,4-diol + S-adenosyl-L-homocysteine + H(+) [RHEA:44764]
Member: 3-demethoxyubiquinol 3-hydroxylase (EC 1.14.99.60). Genes: COQ7 (NYPRO_LOCUS16381, A0A811Z869)
  a 5-methoxy-2-methyl-3-(all-trans-polyprenyl)benzene-1,4-diol + AH2 + O2 = a 3-demethylubiquinol + A + H2O [RHEA:50908]
Member: 3-demethylubiquinol 3-O-methyltransferase (EC 2.1.1.64); polyprenyldihydroxybenzoate methyltransferase (EC 2.1.1.114). Genes: COQ3 (NYPRO_LOCUS10957, A0A811YNS9)
  a 3-demethylubiquinone + S-adenosyl-L-methionine = a ubiquinone + S-adenosyl-L-homocysteine [RHEA:81215]
  3-demethylubiquinol-10 + S-adenosyl-L-methionine = ubiquinol-10 + S-adenosyl-L-homocysteine + H(+) [RHEA:44412]
  3,4-dihydroxy-5-(all-trans-decaprenyl)benzoate + S-adenosyl-L-methionine = 4-hydroxy-3-methoxy-5-(all-trans-decaprenyl)benzoate + S-adenosyl-L-homocysteine + H(+) [RHEA:44492]
Member: 4-hydroxy-3-methoxy-5-polyprenylbenzoate decarboxylase (EC 4.1.1.130). Genes: COQ4 (NYPRO_LOCUS1228, A0A811XZ15)
  4-hydroxy-3-methoxy-5-(all-trans-decaprenyl)benzoate + H(+) = 2-methoxy-6-(all-trans-decaprenyl)phenol + CO2 [RHEA:81275]
Member: 2-methoxy-6-polyprenylphenol 4-hydroxylase (EC 1.14.15.46); 4-hydroxy-3-polyprenylbenzoate 5-hydroxylase (EC 1.14.15.45). Genes: COQ6 (NYPRO_LOCUS21524, A0A811ZJ72)
  2-methoxy-6-(all-trans-decaprenyl)phenol + 2 reduced [2Fe-2S]-[ferredoxin] + O2 + 2 H(+) = 2-methoxy-6-(all-trans-decaprenyl)benzene-1,4-diol + 2 oxidized [2Fe-2S]-[ferredoxin] + H2O [RHEA:81295]
  4-hydroxy-3-(all-trans-decaprenyl)benzoate + 2 reduced [2Fe-2S]-[ferredoxin] + O2 + 2 H(+) = 3,4-dihydroxy-5-(all-trans-decaprenyl)benzoate + 2 oxidized [2Fe-2S]-[ferredoxin] + H2O [RHEA:81259]
Other members. Genes: NYPRO_LOCUS7461 (A0A811YC24), NYPRO_LOCUS11491 (A0A811YQN7), NYPRO_LOCUS14953 (A0A811Z043)
